Photosynthesis > photophosphorylation > photosystem II > repair and reassembly cycle > stabilizing factor (ELIP)
Oryza sativa Kitaake, MapMan bin assignment (PLAZA 5.0)

Identifier: 1.1.1.4.3
Parent bin: Photosynthesis > photophosphorylation > photosystem II > repair and reassembly cycle

Genes assigned to this bin (3):
- OsKitaake01g102100
- OsKitaake07g051600
- OsKitaake07g051500
